Organism: Ascobolus immersus RN42. Proteins placed by automatic annotation (unreviewed entries).

Sub-pathway: myo-inositol from D-glucose 6-phosphate
Step 1 of 2: inositol-3-phosphate synthase (EC 5.5.1.4). Genes: BJ508DRAFT_6610 (A0A3N4IM79)
  D-glucose 6-phosphate = 1D-myo-inositol 3-phosphate [RHEA:10716]
Step 2 of 2: inositol-phosphate phosphatase (EC 3.1.3.25). Genes: BJ508DRAFT_414957 (A0A3N4I4S9)
  a myo-inositol phosphate + H2O = myo-inositol + phosphate [RHEA:24056]

Pathway: myo-inositol biosynthesis (polyol metabolism) in Ascobolus immersus RN42.
